EMBL GEMs Mycoplasma auris 15026: Nucleotides and nucleic acids
Organism: Mycoplasma auris 15026
5 reactions and 1 gene.
The model file names no subsystems; reactions are grouped by the subsystem or pathway that their identifiers have in BiGG, VMH, KEGG or MetaCyc, so a group may be only a fragment of its pathway.

1. 3  nucleotidase  3  AMP, EC 3.1.3.6
   H2O + 3'-AMP => Adenosine + Phosphate  (cytosol)
   Genes: WP_004424328.1

2. 3  nucleotidase  3  UMP, EC 3.1.3.6
   H2O + 3'-UMP => Phosphate + Uridine  (cytosol)
   Genes: WP_004424328.1

3. 3  nucleotidase  3  cMP, EC 3.1.3.6
   H2O + 3'-cmp => Cytidine + Phosphate  (cytosol)
   Genes: WP_004424328.1

4. 3  nucleotidase  guanosine 3  phosphate, EC 3.1.3.6
   H2O + 3'-GMP => Guanosine + Phosphate  (cytosol)
   Genes: WP_004424328.1

5. NAD kinase  dTTP, EC 2.7.1.23
   DTTP + Nicotinamide adenine dinucleotide => DTDP + H+ + Nicotinamide adenine dinucleotide phosphate  (cytosol)